Fatty acid degradation - Brachyspira hyodysenteriae ATCC 27164
KEGG pathway bhd00071
Organism: Brachyspira hyodysenteriae ATCC 27164 (Prokaryotes > Bacteria > Spirochaetota > Brachyspira)
The steps and any description are KEGG's general ones. This genome's genes are matched to them by orthology.
Class: Metabolism > Lipid metabolism

## Reactions
- Hexanoyl-CoA => trans-Hex-2-enoyl-CoA. Hexanoyl-CoA + FAD <=> trans-Hex-2-enoyl-CoA + FADH2 (R04751, EC 1.3.8.1). Catalysed by butyryl-CoA dehydrogenase: BHYOB78_06580.
- 3-Oxohexanoyl-CoA <=> Butanoyl-CoA + Acetyl-CoA. Acetyl-CoA + Butanoyl-CoA <=> CoA + 3-Oxohexanoyl-CoA (R01177, EC 2.3.1.9). Catalysed by acetyl-CoA C-acetyltransferase: BHYOB78_07695, BHYOB78_02435.
- Butanoyl-CoA => Crotonoyl-CoA. Butanoyl-CoA + FAD <=> FADH2 + Crotonoyl-CoA (R01175, EC 1.3.8.1). Catalysed by butyryl-CoA dehydrogenase: BHYOB78_06580.
- Acetoacetyl-CoA <=> Acetyl-CoA. 2 Acetyl-CoA <=> CoA + Acetoacetyl-CoA (R00238, EC 2.3.1.9). Catalysed by acetyl-CoA C-acetyltransferase: BHYOB78_07695, BHYOB78_02435.
- Hexadecanoic acid <=> Palmitoyl-CoA. ATP + Hexadecanoic acid + CoA <=> AMP + Palmitoyl-CoA + Diphosphate (R01280, EC 6.2.1.3). Catalysed by long-chain-fatty-acid---CoA ligase: BHYOB78_06790, BHYOB78_00250.
- Aldehyde <=> Fatty acid. Aldehyde + NAD+ + H2O <=> Fatty acid + NADH + H+ (R00631, EC 1.2.1.3). Catalysed by aldehyde dehydrogenase (NAD+): BHYOB78_00175.

## Modules complete in this genome
- beta-Oxidation, acyl-CoA synthesis (M00086)
